Organism: Neophocaena asiaeorientalis asiaeorientalis. Proteins placed by automatic annotation (unreviewed entries).

Member: carnitine O-palmitoyltransferase (EC 2.3.1.21). Genes: CPT1B (A0A341ARR9), CPT1A (A0A341BQZ8)
  (R)-carnitine + hexadecanoyl-CoA = O-hexadecanoyl-(R)-carnitine + CoA [RHEA:12661]
Member: carnitine O-palmitoyltransferase (EC 2.3.1.21); carnitine O-octanoyltransferase (EC 2.3.1.137). Genes: CPT2 (A0A341AX04)
  (R)-carnitine + hexadecanoyl-CoA = O-hexadecanoyl-(R)-carnitine + CoA [RHEA:12661]
  octanoyl-CoA + (R)-carnitine = O-octanoyl-(R)-carnitine + CoA [RHEA:17177]
  4,8-dimethylnonanoyl-CoA + (R)-carnitine = O-4,8-dimethylnonanoyl-(R)-carnitine + CoA [RHEA:44860]
  (5Z)-tetradecenoyl-CoA + (R)-carnitine = O-(5Z)-tetradecenoyl-(R)-carnitine + CoA [RHEA:44852]
  tetradecanoyl-CoA + (R)-carnitine = O-tetradecanoyl-(R)-carnitine + CoA [RHEA:44832]
  (R)-carnitine + (9Z)-octadecenoyl-CoA = O-(9Z)-octadecenoyl-(R)-carnitine + CoA [RHEA:44856]
  eicosanoyl-CoA + (R)-carnitine = O-eicosanoyl-(R)-carnitine + CoA [RHEA:44844]
  dodecanoyl-CoA + (R)-carnitine = O-dodecanoyl-R-carnitine + CoA [RHEA:40279]
  decanoyl-CoA + (R)-carnitine = O-decanoyl-(R)-carnitine + CoA [RHEA:44828]
  (R)-carnitine + octadecanoyl-CoA = O-octadecanoyl-(R)-carnitine + CoA [RHEA:44840]
  (9Z)-tetradecenoyl-CoA + (R)-carnitine = O-(9Z)-tetradecenoyl-(R)-carnitine + CoA [RHEA:44848]
Member: enoyl-CoA hydratase (EC 4.2.1.17); long-chain-3-hydroxyacyl-CoA dehydrogenase (EC 1.1.1.211). Genes: HADHA (A0A341D025)
  a (3S)-3-hydroxyacyl-CoA = a (2E)-enoyl-CoA + H2O [RHEA:16105]
  a 4-saturated-(3S)-3-hydroxyacyl-CoA = a (3E)-enoyl-CoA + H2O [RHEA:20724]
  (3S)-hydroxyhexadecanoyl-CoA + NAD(+) = 3-oxohexadecanoyl-CoA + NADH + H(+) [RHEA:31159]
  (3S)-hydroxydecanoyl-CoA + NAD(+) = 3-oxodecanoyl-CoA + NADH + H(+) [RHEA:31187]
  (3S)-hydroxyhexadecanoyl-CoA = (2E)-hexadecenoyl-CoA + H2O [RHEA:31163]
  (3S)-hydroxyoctanoyl-CoA + NAD(+) = 3-oxooctanoyl-CoA + NADH + H(+) [RHEA:31195]
  (3S)-3-hydroxydodecanoyl-CoA = (2E)-dodecenoyl-CoA + H2O [RHEA:31075]
  (3S)-hydroxyoctanoyl-CoA = (2E)-octenoyl-CoA + H2O [RHEA:31199]
  (3S)-3-hydroxydodecanoyl-CoA + NAD(+) = 3-oxododecanoyl-CoA + NADH + H(+) [RHEA:31179]
  (3S)-hydroxytetradecanoyl-CoA + NAD(+) = 3-oxotetradecanoyl-CoA + NADH + H(+) [RHEA:31167]
  1'-[1,2-di-(9Z,12Z-octadecadienoyl)-sn-glycero-3-phospho]-3'-[1-(9Z,12Z-octadecadienoyl)-sn-glycero-3-phospho]-glycerol + (9Z)-octadecenoyl-CoA = 1'-[1,2-di-(9Z,12Z-octadecadienoyl)-sn-glycero-3-phospho]-3'-[1-(9Z,12Z-octadecadienoyl)-2-(9Z-octadecenoyl)-sn-glycero-3-phospho]-glycerol + CoA [RHEA:43676]
  1'-[1,2-di-(9Z,12Z-octadecadienoyl)-sn-glycero-3-phospho]-3'-[1-(9Z,12Z-octadecadienoyl)-sn-glycero-3-phospho]-glycerol + (9Z,12Z)-octadecadienoyl-CoA = 1',3'-bis-[1,2-di-(9Z,12Z-octadecadienoyl)-sn-glycero-3-phospho]-glycerol + CoA [RHEA:43672]
  a long-chain (3S)-3-hydroxy fatty acyl-CoA + NAD(+) = a long-chain 3-oxo-fatty acyl-CoA + NADH + H(+) [RHEA:52656]
  1'-[1,2-di-(9Z,12Z-octadecadienoyl)-sn-glycero-3-phospho]-3'-[1-(9Z,12Z-octadecadienoyl)-sn-glycero-3-phospho]-glycerol + hexadecanoyl-CoA = 1'-[1,2-di-(9Z,12Z-octadecadienoyl)-sn-glycero-3-phospho]-3'-[1-(9Z,12Z-octadecadienoyl)-2-hexadecanoyl-sn-glycero-3-phospho]-glycerol + CoA [RHEA:43680]
Member: carnitine O-octanoyltransferase (EC 2.3.1.137). Genes: CROT (A0A341AW63)
  octanoyl-CoA + (R)-carnitine = O-octanoyl-(R)-carnitine + CoA [RHEA:17177]
  4,8-dimethylnonanoyl-CoA + (R)-carnitine = O-4,8-dimethylnonanoyl-(R)-carnitine + CoA [RHEA:44860]
Member: palmitoyl-protein hydrolase (EC 3.1.2.22). Genes: CPT1C (A0A341DAZ7)
  S-hexadecanoyl-L-cysteinyl-[protein] + H2O = L-cysteinyl-[protein] + hexadecanoate + H(+) [RHEA:19233]
Member: 3-hydroxyacyl-CoA dehydrogenase (EC 1.1.1.35); enoyl-CoA hydratase (EC 4.2.1.17); Delta(3)-Delta(2)-enoyl-CoA isomerase (EC 5.3.3.8). Genes: EHHADH (A0A341DA15)
  a (3S)-3-hydroxyacyl-CoA + NAD(+) = a 3-oxoacyl-CoA + NADH + H(+) [RHEA:22432]
  a 4-saturated-(3S)-3-hydroxyacyl-CoA = a (3E)-enoyl-CoA + H2O [RHEA:20724]
  a (3E)-enoyl-CoA = a 4-saturated (2E)-enoyl-CoA [RHEA:45228]
  a (3Z)-enoyl-CoA = a 4-saturated (2E)-enoyl-CoA [RHEA:45900]
  (3S)-hydroxyhexadecanoyl-CoA + NAD(+) = 3-oxohexadecanoyl-CoA + NADH + H(+) [RHEA:31159]
  (3S)-hydroxyhexanoyl-CoA = (2E)-hexenoyl-CoA + H2O [RHEA:30547]
  (3S)-hydroxydecanoyl-CoA = (2E)-decenoyl-CoA + H2O [RHEA:31191]
  (3S)-hydroxydecanoyl-CoA + NAD(+) = 3-oxodecanoyl-CoA + NADH + H(+) [RHEA:31187]
  (3E)-decenoyl-CoA = (2E)-decenoyl-CoA [RHEA:45752]
  (3E)-hexenoyl-CoA = (2E)-hexenoyl-CoA [RHEA:45736]
  (3S)-hydroxyhexadecanoyl-CoA = (2E)-hexadecenoyl-CoA + H2O [RHEA:31163]
  (3E,5Z)-tetradecadienoyl-CoA = (2E,5Z)-tetradecadienoyl-CoA [RHEA:47464]
  (3E,5Z)-octadienoyl-CoA = (2E,5Z)-octadienoyl-CoA [RHEA:49932]
  (3Z)-hexenoyl-CoA = (2E)-hexenoyl-CoA [RHEA:45748]
  (2E)-hexadecenedioyl-CoA + H2O = (3S)-hydroxyhexadecanedioyl-CoA [RHEA:40259]
  (3S)-hydroxyhexadecanedioyl-CoA + NAD(+) = 3-oxohexadecanedioyl-CoA + NADH + H(+) [RHEA:40267]
  (2S,3S)-3-hydroxy-2-methylbutanoyl-CoA = (2E)-2-methylbut-2-enoyl-CoA + H2O [RHEA:31119]
Member. Genes: ECH1 (A0A341DBB6)
  (3E,5Z,8Z,11Z,14Z)-eicosapentaenoyl-CoA = (2E,4E,8Z,11Z,14Z)-eicosapentaenoyl-CoA [RHEA:45224]
  (3E,5Z)-octadienoyl-CoA = (2E,4E)-octadienoyl-CoA [RHEA:45244]
Member. Genes: ECH1 (A0A341DBU1)
  (3E,5Z)-octadienoyl-CoA = (2E,4E)-octadienoyl-CoA [RHEA:45244]
  (3E,5Z,8Z,11Z,14Z)-eicosapentaenoyl-CoA = (2E,4E,8Z,11Z,14Z)-eicosapentaenoyl-CoA [RHEA:45224]

Pathway: fatty acid beta-oxidation (lipid metabolism) in Neophocaena asiaeorientalis asiaeorientalis.
